phosphatidylglycerol biosynthesis I (plastidic)

Organism: Quercus suber
Source: CorkoakCyc enzyme list, placed on PMN pathways by enzyme name (computationally predicted pathway/genome database)

Steps:
[CDP-diacylglycerol biosynthesis II]
1. glycerone phosphate + NAD(P)H + H+ => sn-glycerol 3-phosphate + NAD(P)+ (EC 1.1.1.94; GLYC3PDEHYDROGBIOSYN-RXN)
   no enzyme is linked to this step in the database
2. an acyl-[acyl-carrier protein] + sn-glycerol 3-phosphate => a 2-lysophosphatidate + a soluble [acyl-carrier protein] (EC 2.3.1.15; RXN-10462)
   enzyme: acyl-acp:sn-glycerol-3-phosphate 1-O-acyltransferase, encoded by LOC111990154, LOC112005883, LOC111993468, LOC112023738, LOC112026237, LOC112028279, LOC111983090, LOC111983156, LOC112010503, LOC112031054, LOC112012098, LOC112014280, LOC112038712, LOC112040057
3. a 2-lysophosphatidate + an acyl-[acyl-carrier protein] => a phosphatidate + a soluble [acyl-carrier protein] (EC 2.3.1.51; 1-ACYLGLYCEROL-3-P-ACYLTRANSFER-RXN)
   no enzyme is linked to this step in the database
4. CTP + a phosphatidate + H+ => a CDP-diacylglycerol + diphosphate (EC 2.7.7.41; CDPDIGLYSYN-RXN)
   enzyme: CTP:phosphatidate cytidyltransferase, encoded by LOC112002806, LOC112020372, LOC111993176, LOC112007461, LOC112026352, LOC112013859
5. a CDP-diacylglycerol + sn-glycerol 3-phosphate => CMP + a phosphatidylglycerophosphate + H+ (EC 2.7.8.5; PHOSPHAGLYPSYN-RXN)
   enzyme: phosphatidylglycerophosphate synthase, encoded by LOC112007962, LOC112001338, LOC112015815
6. a phosphatidylglycerophosphate + H2O => a phosphatidylglycerol + phosphate (EC 3.1.3.27; PGPPHOSPHA-RXN)
   enzyme: phosphatidylglycerophosphatase, encoded by LOC111990163, LOC112021223, LOC111985601, LOC111986698

Genes (27): LOC111990154, LOC112005883, LOC111993468, LOC112023738, LOC112026237, LOC112028279, LOC111983090, LOC111983156, LOC112010503, LOC112031054, LOC112012098, LOC112014280, LOC112038712, LOC112040057, LOC112002806, LOC112020372, LOC111993176, LOC112007461, LOC112026352, LOC112013859, LOC112007962, LOC112001338, LOC112015815, LOC111990163, LOC112021223, LOC111985601, LOC111986698

Identifier: PWY4FS-7
Pathway class: Phosphatidylglycerol Biosynthesis
Sub-pathways: CDP-diacylglycerol biosynthesis II
Evidence in the reference record: computational

Summary (from the reference record of this pathway):
This pathway occurs in the plastid. Plastid envelop and thylakoid membranes are predominated by glycolipids. Phosphatidylglycerol is the the only phospholipid found in chloroplast thylakoids, and is critical for the structural and functional integrity of the thylakoid membranes. In this pathway, phosphatidylglycerol is assembled de novo from the newly synthesized fatty acids (acyl-ACPs) within the plastid. It is also referred as the prokaryotic pathway. In Arabidopsis, this pathway accounts for about 85% of phosphatidylglycerol in the plastid.
